Organism: Setaria viridis
Source: MapMan bin assignment (PLAZA 5.0)

Component (1):
- LOC117847545 (protein PARTING DANCERS homolog)

Endonuclease component (1):
LOC117866442

MapMan bin: Cell cycle organisation > mitosis and meiosis > meiotic recombination > meiotic crossover > class I interference-sensitive crossover pathway > SHOC1-PTD heterodimer
Identifier: 13.3.5.5.1.4
Parent bin: Cell cycle organisation > mitosis and meiosis > meiotic recombination > meiotic crossover > class I interference-sensitive crossover pathway
Child terms with annotated genes: Cell cycle organisation > mitosis and meiosis > meiotic recombination > meiotic crossover > class I interference-sensitive crossover pathway > SHOC1-PTD heterodimer > component PTD (1); Cell cycle organisation > mitosis and meiosis > meiotic recombination > meiotic crossover > class I interference-sensitive crossover pathway > SHOC1-PTD heterodimer > endonuclease component SHOC1/ZIP2 (1)
